L-phenylalanine degradation in Thetidibacter halocola

Class: Amino-acid degradation. Proteins placed by automatic annotation (unreviewed entries).

Other members. Genes: fahA (KB874_07650, A0A8J8B6H1)
